L-methionine biosynthesis via de novo pathway in Sulfurimicrobium lacus

Class: Amino-acid biosynthesis. Proteins placed by automatic annotation (unreviewed entries).

Sub-pathway: L-homoserine from L-aspartate
Step 1 of 3: aspartate kinase (EC 2.7.2.4). Genes: lysC (SKTS_31930, A0A6F8VGS6)
  L-aspartate + ATP = 4-phospho-L-aspartate + ADP [RHEA:23776]
Step 2 of 3: aspartate-semialdehyde dehydrogenase (EC 1.2.1.11). Genes: asd (SKTS_13030, A0A6F8VBC8)
  L-aspartate 4-semialdehyde + phosphate + NADP(+) = 4-phospho-L-aspartate + NADPH + H(+) [RHEA:24284]

Sub-pathway: O-succinyl-L-homoserine from L-homoserine
Step 1 of 1: homoserine O-succinyltransferase (EC 2.3.1.46). Genes: metX (SKTS_35220, A0A6F8VHY1)
  L-homoserine + succinyl-CoA = O-succinyl-L-homoserine + CoA [RHEA:22008]

Sub-pathway: L-homocysteine from O-succinyl-L-homoserine
Step 1 of 1. Genes: metZ (SKTS_13150, A0A6F8VCG6)
  O-succinyl-L-homoserine + hydrogen sulfide = L-homocysteine + succinate [RHEA:27826]

Sub-pathway: L-methionine from L-homocysteine (MetH route)
Step 1 of 1: methionine synthase (EC 2.1.1.13). Genes: metH (SKTS_01490, A0A6F8V608)
  (6S)-5-methyl-5,6,7,8-tetrahydrofolate + L-homocysteine = (6S)-5,6,7,8-tetrahydrofolate + L-methionine [RHEA:11172]

Not placed at a step:
Other members. Genes: hom (SKTS_24350, A0A6F8VFQ2)
